Pathway: Vibrio cholerae infection - Moschus berezovskii (Chinese forest musk deer)
KEGG pathway mbez05110
Organism: Moschus berezovskii (Chinese forest musk deer) (Eukaryotes > Animals > Mammals > Artiodactyla)
Derived from the reference map by orthology, which does not show that the pathway is active here.
Class: Human Diseases > Infectious disease: bacterial

Cholera toxin (CTX) is one of the main virulence factors of Vibrio cholerae. Once secreted, CTX B-chain (CTXB) binds to ganglioside GM1 on the surface of the host's cells. After binding takes place, the entire CTX complex is carried from plasma membrane (PM) to endoplasmic reticulum (ER). In the ER, the A-chain (CTXA) is recognized by protein disulfide isomerase (PDI), unfolded, and delivered to the membrane where the membrane-associated ER-oxidase, Ero1, oxidizes PDI to release the CTXA into the protein-conducting channel, Sec61. CTXA is then retro-translocated to the cytosol and induces water and electrolyte secretion by increasing cAMP levels via adenylate cyclase (AC) to exert toxicity. Other than CTX, Vibrio cholerae generates several toxins that are perilous to eukaryotic cells. Zonula occludens toxin (ZOT) causes tight junction disruption through protein kinase C-dependent actin polymerization. RTX toxin (RtxA) causes actin depolymerization by covalently cross-linking actin monomers into dimers, trimers, and higher multimers. Vibrio cholerae cytolysin (VCC) is an important pore-forming toxin. The assembly of VCC anion channels in cells cause vacuolization and lysis.

## Interactions and regulation (reference wiring, genes placed by orthology)
* Key: -> activation, -| inhibition, => induced expression, =| repressed expression, --- binding, -+- dissociation, ..> indirect effect, -/- lost interaction, ... state change.
* ATP6V1A group (ATP6V1A, ATP6V1B1, ATP6V1B2, ATP6V1C2, ATP6V1C1, ATP6V1D, ATP6V1E1, ATP6V1E2, ATP6V1F, ATP6V1G2, ATP6V1G1, ATP6V0E2, ATP6V0E1, ATP6V0A2, ATP6V0A1, TCIRG1, ATP6V0A4, ATP6V0D1, ATP6V0D2, ATP6V1H, ATP6AP1, ATP6V0C, ATP6V0B, 129555752 [ATPeV1D], 129540258 [ATPeV1E], 129554715 [ATPeV0A], 129552591 [ATPeV0B]) -> H+ (phosphorylation)
* ERO1A -> PDIA4
* GNAS/129561531 [GNAS] -> ADCY3/ADCY9
* KCNQ1 -> Potassium cation (phosphorylation)
* KCNQ1 -> PRKACB/PRKACA; SLC12A2; ADCY3/ADCY9 (phosphorylation) via 3',5'-Cyclic AMP
* PRKACB/PRKACA -> ADCY3/ADCY9 (phosphorylation) via 3',5'-Cyclic AMP
* PRKACB/PRKACA -> CFTR (phosphorylation)
* CFTR -> Cl- (phosphorylation)
* SLC12A2 -> Potassium cation; Sodium cation; Cl- (phosphorylation)
* SLC12A2 -> PRKACB/PRKACA; ADCY3/ADCY9 (phosphorylation) via 3',5'-Cyclic AMP
* PRKCA -> PLCG1/PLCG2 (phosphorylation) via Diacylglycerol
* PRKCA -> ACTG1/ACTB (phosphorylation)

## Genes
* PLCG1 (129563552): 1-phosphatidylinositol 4,5-bisphosphate phosphodiesterase gamma-1 isoform X1 [K01116; EC 3.1.4.11]
* ATP6V1H (129560120): V-type proton ATPase subunit H isoform X1 [K02144]
* ATP6V1A (129556847): V-type proton ATPase catalytic subunit A [K02145; EC 7.1.2.2]
* ATP6V0D1 (129547007): V-type H+-transporting ATPase subunit d [K02146]
* ATP6V0D2 (129560134): V-type H+-transporting ATPase subunit d [K02146]
* ATP6V1B1 (129539803): V-type proton ATPase subunit B, kidney isoform [K02147]
* ATP6V1B2 (129556870): V-type proton ATPase subunit B, brain isoform [K02147]
* ATP6V1C2 (129539951): V-type proton ATPase subunit C 2 isoform X1 [K02148]
* ATP6V1C1 (129559934): V-type proton ATPase subunit C 1 [K02148]
* 129555752: V-type H+-transporting ATPase subunit D [K02149]
* ATP6V1D (129562724): V-type proton ATPase subunit D [K02149]
* ATP6V1E1 (129537144): V-type proton ATPase subunit E 1 [K02150]
* ATP6V1E2 (129539012): V-type proton ATPase subunit E 2 [K02150]
* 129540258: V-type H+-transporting ATPase subunit E [K02150]
* ATP6V1F (129552629): V-type proton ATPase subunit F [K02151]
* ATP6V1G2 (129543433): V-type proton ATPase subunit G 2 [K02152]
* ATP6V1G1 (129557137): V-type proton ATPase subunit G 1 [K02152]
* ATP6V0E2 (129552758): V-type H+-transporting ATPase subunit e [K02153]
* ATP6V0E1 (129553156): V-type H+-transporting ATPase subunit e [K02153]
* ATP6V0A2 (129542370): V-type proton ATPase 116 kDa subunit a 2 [K02154]
* ATP6V0A1 (129544426): V-type proton ATPase 116 kDa subunit a 1 isoform X1 [K02154]
* TCIRG1 (129548679): V-type proton ATPase 116 kDa subunit a 3 [K02154]
* ATP6V0A4 (129552118): V-type proton ATPase 116 kDa subunit a 4 [K02154]
* 129554715: LOW QUALITY PROTEIN: V-type proton ATPase 116 kDa subunit a 2-like [K02154]
* ATP6V0C (129545283): V-type H+-transporting ATPase 16kDa proteolipid subunit [K02155]
* PRKCA (129544793): protein kinase C alpha type isoform X1 [K02677; EC 2.7.11.13]
* ATP6V0B (129541507): V-type H+-transporting ATPase 21kDa proteolipid subunit [K03661]
* 129552591: V-type H+-transporting ATPase 21kDa proteolipid subunit [K03661]
* ATP6AP1 (129564538): V-type H+-transporting ATPase S1 subunit [K03662]
* PRKACB (129540637): cAMP-dependent protein kinase catalytic subunit beta isoform X1 [K04345; EC 2.7.11.11]
* PRKACA (129558401): cAMP-dependent protein kinase catalytic subunit alpha isoform X1 [K04345; EC 2.7.11.11]
* GNAS (129561499): guanine nucleotide-binding protein G(s) subunit alpha isoforms short isoform X1 [K04632]
* 129561531: neuroendocrine secretory protein 55 [K04632]
* KCNQ1 (129548644): potassium voltage-gated channel KQT-like subfamily member 1 [K04926]
* CFTR (129552417): cystic fibrosis transmembrane conductance regulator isoform X1 [K05031; EC 5.6.1.6]
* ACTG1 (129544620): actin, cytoplasmic 2 [K05692]
* ACTB (129545772): actin, cytoplasmic 1 [K05692]
* TJP1 (129550382): tight junction protein ZO-1 isoform X1 [K05701]
* PLCG2 (129547229): 1-phosphatidylinositol 4,5-bisphosphate phosphodiesterase gamma-2 [K05859; EC 3.1.4.11]
* TJP2 (129557631): tight junction protein ZO-2 isoform X1 [K06098]
* SEC61G (129548205): protein transport protein Sec61 subunit gamma isoform X1 [K07342]
* 129538298: ADP-ribosylation factor 2-like [K07937]
* 129544519: ADP-ribosylation factor 2 [K07937]
* ARF1 (129558048): ADP-ribosylation factor 1 [K07937]
* ADCY3 (129539229): adenylate cyclase type 3 [K08043; EC 4.6.1.1]
* ADCY9 (129545325): adenylate cyclase type 9 [K08049; EC 4.6.1.1]
* SEC61B (129556861): protein transport protein Sec61 subunit beta [K09481]
* PDIA4 (129552746): protein disulfide-isomerase A4 [K09582; EC 5.3.4.1]
* KDELR3 (129535787): ER lumen protein-retaining receptor 3 [K10949]
* KDELR2 (129545762): ER lumen protein-retaining receptor 2 [K10949]
* KDELR1 (129546599): ER lumen protein-retaining receptor 1 [K10949]
* ERO1A (129563595): ERO1-like protein alpha [K10950; EC 1.8.4.-]
* SLC12A2 (129558061): solute carrier family 12 (sodium/potassium/chloride transporter), member 2 [K10951]
* SEC61A1 (129547673): protein transport protein Sec61 subunit alpha [K10956]
* SEC61A2 (129557066): protein transport protein Sec61 subunit alpha isoform X1 [K10956]
